A KEGG organism pathway
Organism: Treponema vincentii (Prokaryotes > Bacteria > Spirochaetota > Treponema)
The steps and any description are KEGG's general ones. This genome's genes are matched to them by orthology.

Reactions
N4-Acetylaminobutanal => 4-Acetamidobutanoate. N4-Acetylaminobutanal + NAD+ + H2O <=> 4-Acetamidobutanoate + NADH + H+ (R05050, EC 1.2.1.3). Catalysed by aldehyde dehydrogenase (NAD+): GWP43_10890.
L-Ornithine => Putrescine. L-Ornithine <=> Putrescine + CO2 (R00670, EC 4.1.1.17). Catalysed by ornithine decarboxylase: GWP43_13770.
4-Aminobutyraldehyde => 4-Aminobutanoate. 4-Aminobutyraldehyde + NADP+ + H2O <=> 4-Aminobutanoate + NADPH + H+ (R01986, EC 1.2.1.3). Catalysed by aldehyde dehydrogenase (NAD+): GWP43_10890.
4-Aminobutyraldehyde => 4-Aminobutanoate. 4-Aminobutyraldehyde + NAD+ + H2O <=> 4-Aminobutanoate + NADH + H+ (R02549, EC 1.2.1.3). Catalysed by aldehyde dehydrogenase (NAD+): GWP43_10890.
Putrescine => N-Acetylputrescine. Acetyl-CoA + Putrescine <=> CoA + N-Acetylputrescine (R01154, EC 2.3.1.57). Catalysed by diamine N-acetyltransferase: GWP43_06595.

This pathway is Arginine and proline metabolism - Treponema vincentii.
KEGG pathway trz00330
Class: Metabolism > Amino acid metabolism
